MAP3K1 role in promoting and blocking gonadal determination
Rattus norvegicus pathway, WikiPathways WP4872
This pathway was inferred from Homo sapiens pathway WP4872.gpml (WP4872_r135856) with a 100.0% conversion rate.
Classified as: 46 XX gonadal dysgenesis; signaling pathway pertinent to development; 46,XY sex reversal; gonadal dysgenesis; signaling pathway

This pathway summarizes the differential signaling in sex development in the human fetus. Disorders of sex development can derive from dysfunction of one or more genes in this pathway.

Interactions (the order is not curated; it follows the arrows of the diagram):
1. (Axin1, Gsk3b) -| CTNNB1
2. Map3k1:Map3k4:Axin1:Rhoa:Gadd45g:Rock1 complex stimulates Sry3
3. Map3k1:Map3k4:Axin1:Rhoa:Gadd45g:Rock1 complex stimulates Mapk1
4. Sry3 stimulates Sox9
5. Sox9 stimulates (Fgfr2, Fgf9)
6. Sox9 -> Male development
7. Sox9 -| CTNNB1
8. (Fgfr2, Fgf9) stimulates Sox9
9. (Mapk1, Mapk11) -| CTNNB1
10. Frat1 -| Gsk3b
11. Rock1 -| Sox9
12. Map3k1 stimulates (Mapk11, Mapk1)
13. Mapk1 -| Sox9
14. Mapk11 stimulates CTNNB1
15. CTNNB1 stimulates Foxl2
16. CTNNB1 -> Female development
17. Foxl2 -| Sox9
18. Foxl2 -> Female development
19. Wnt4 stimulates CTNNB1

Genes and proteins (17): Mapk1, Wnt4, Map3k4, Rock1, Map3k1, Fgfr2, Axin1, Frat1, Rhoa, Sox9, Foxl2, Mapk11, Gsk3b, Gadd45g, Sry3, CTNNB1, Fgf9

Diagram labels: Male development; Normal phosphorylation; Female development; Hyper phosphorylation
References:
- Ostrer H (2014) Disorders of sex development (DSDs): an update. J Clin Endocrinol Metab. PMID 24758178